L-methionine biosynthesis via de novo pathway in Marinobacter nauticus VT8

Class: Amino-acid biosynthesis. Proteins placed by automatic annotation (unreviewed entries).

Sub-pathway: L-homocysteine from O-succinyl-L-homoserine
Step 1 of 1. Genes: metZ (Maqu_1551, A1U0W6)
  O-succinyl-L-homoserine + hydrogen sulfide = L-homocysteine + succinate [RHEA:27826]

Sub-pathway: L-homoserine from L-aspartate
Step 1 of 3: aspartate kinase (EC 2.7.2.4). Genes: Maqu_0966 (A1TZ93)
  L-aspartate + ATP = 4-phospho-L-aspartate + ADP [RHEA:23776]
Step 2 of 3: aspartate-semialdehyde dehydrogenase (EC 1.2.1.11). Genes: asd (Maqu_1562, A1U0X7)
  L-aspartate 4-semialdehyde + phosphate + NADP(+) = 4-phospho-L-aspartate + NADPH + H(+) [RHEA:24284]
Step 3 of 3: homoserine dehydrogenase (EC 1.1.1.3). Genes: Maqu_2274 (A1U2Y3)
  L-homoserine + NAD(+) = L-aspartate 4-semialdehyde + NADH + H(+) [RHEA:15757]

Sub-pathway: L-methionine from L-homocysteine (MetH route)
Step 1 of 1: methionine synthase (EC 2.1.1.13). Genes: Maqu_1526 (A1U0U1)
  (6S)-5-methyl-5,6,7,8-tetrahydrofolate + L-homocysteine = (6S)-5,6,7,8-tetrahydrofolate + L-methionine [RHEA:11172]
